Pathway: Peptidoglycan biosynthesis - Mycobacterium shigaense
KEGG pathway mshg00550
Organism: Mycobacterium shigaense (Prokaryotes > Bacteria > Actinomycetota > Mycobacterium)
Projected from a reference pathway through KEGG orthologs, so not all of it need apply to this organism.
Class: Metabolism > Glycan biosynthesis and metabolism

Peptidoglycan is a macromolecule made of long aminosugar strands cross-linked by short peptides. It forms the cell wall in bacteria surrounding the cytoplasmic membrane. The glycan strands are typically comprised of repeating N-acetylglucosamine (GlcNAc) and N-acetylmuramic acid (MurNAc) disaccharides. Each MurNAc is linked to a peptide of three to five amino acid residues. Disaccharide subunits are first assembled on the cytoplasmic side of the bacterial membrane on a polyisoprenoid anchor (lipid I and II). Polymerization of disaccharide subunits by transglycosylases and cross-linking of glycan strands by transpeptidases occur on the other side of the membrane. Bacterial cell wall biosynthesis inhibitors form a major class of antibiotics.

Reactions:
- UDP-N-acetyl-alpha-D-glucosamine => UDP-N-acetyl-3-(1-carboxyvinyl)-D-glucosamine. Phosphoenolpyruvate + UDP-N-acetyl-alpha-D-glucosamine <=> UDP-N-acetyl-3-(1-carboxyvinyl)-D-glucosamine + Orthophosphate (R00660, EC 2.5.1.7). Catalysed by UDP-N-acetylglucosamine 1-carboxyvinyltransferase: murA (MSG_03661).
- UDP-N-acetyl-3-(1-carboxyvinyl)-D-glucosamine => UDP-N-acetylmuramate. UDP-N-acetylmuramate + NAD+ <=> UDP-N-acetyl-3-(1-carboxyvinyl)-D-glucosamine + NADH + H+ (R03191, EC 1.3.1.98). Catalysed by UDP-N-acetylmuramate dehydrogenase: murB (MSG_00700).
- UDP-N-acetylmuramate => UDP-N-acetylmuramoyl-L-alanine. ATP + UDP-N-acetylmuramate + L-Alanine <=> ADP + Orthophosphate + UDP-N-acetylmuramoyl-L-alanine (R03193, EC 6.3.2.8). Catalysed by UDP-N-acetylmuramate--alanine ligase: murC (MSG_03043).
- UDP-N-acetylmuramoyl-L-alanine => UDP-N-acetylmuramoyl-L-alanyl-D-glutamate. ATP + UDP-N-acetylmuramoyl-L-alanine + D-Glutamate <=> ADP + Orthophosphate + UDP-N-acetylmuramoyl-L-alanyl-D-glutamate (R02783, EC 6.3.2.9). Catalysed by UDP-N-acetylmuramoylalanine--D-glutamate ligase: murD (MSG_03046).
- UDP-N-acetylmuramoyl-L-alanyl-gamma-D-glutamyl-L-lysine + D-Alanyl-D-alanine => UDPMurNAc(oyl-L-Ala-D-gamma-Glu-L-Lys-D-Ala-D-Ala). ATP + UDP-N-acetylmuramoyl-L-alanyl-gamma-D-glutamyl-L-lysine + D-Alanyl-D-alanine <=> ADP + Orthophosphate + UDPMurNAc(oyl-L-Ala-D-gamma-Glu-L-Lys-D-Ala-D-Ala) (R04573, EC 6.3.2.10). Catalysed by UDP-N-acetylmuramoyl-tripeptide--D-alanyl-D-alanine ligase: murF (MSG_03048).
- UDPMurNAc(oyl-L-Ala-D-gamma-Glu-L-Lys-D-Ala-D-Ala) + di-trans,poly-cis-Undecaprenyl phosphate => MurAc(oyl-L-Ala-D-gamma-Glu-L-Lys-D-Ala-D-Ala)-diphospho-undecaprenol. UDPMurNAc(oyl-L-Ala-D-gamma-Glu-L-Lys-D-Ala-D-Ala) + di-trans,poly-cis-Undecaprenyl phosphate <=> UMP + MurAc(oyl-L-Ala-D-gamma-Glu-L-Lys-D-Ala-D-Ala)-diphospho-undecaprenol (R05629, EC 2.7.8.13). Catalysed by phospho-N-acetylmuramoyl-pentapeptide-transferase: mraY (MSG_03047).
- MurAc(oyl-L-Ala-D-gamma-Glu-L-Lys-D-Ala-D-Ala)-diphospho-undecaprenol => Undecaprenyl-diphospho-N-acetylmuramoyl-(N-acetylglucosamine)-L-alanyl-gamma-D-glutamyl-L-lysyl-D-alanyl-D-alanine. MurAc(oyl-L-Ala-D-gamma-Glu-L-Lys-D-Ala-D-Ala)-diphospho-undecaprenol + UDP-N-acetyl-alpha-D-glucosamine <=> Undecaprenyl-diphospho-N-acetylmuramoyl-(N-acetylglucosamine)-L-alanyl-gamma-D-glutamyl-L-lysyl-D-alanyl-D-alanine + UDP (R05662, EC 2.4.1.227). Catalysed by UDP-N-acetylglucosamine--N-acetylmuramyl-(pentapeptide) pyrophosphoryl-undecaprenol N-acetylglucosamine transferase: murG (MSG_03044).
- Undecaprenyl-diphospho-N-acetylmuramoyl-(N-acetylglucosamine)-L-alanyl-gamma-D-glutamyl-L-lysyl-D-alanyl-D-alanine => Undecaprenyl-diphospho-N-acetylmuramoyl-(N-acetylglucosamine)-L-alanyl-D-isoglutaminyl-L-lysyl-D-alanyl-D-alanine. ATP + Undecaprenyl-diphospho-N-acetylmuramoyl-(N-acetylglucosamine)-L-alanyl-gamma-D-glutamyl-L-lysyl-D-alanyl-D-alanine + Ammonia <=> ADP + Orthophosphate + Undecaprenyl-diphospho-N-acetylmuramoyl-(N-acetylglucosamine)-L-alanyl-D-isoglutaminyl-L-lysyl-D-alanyl-D-alanine (R05030, EC 6.3.5.13). Catalysed by lipid II isoglutaminyl synthase (glutamine-hydrolysing): cobQ2 (MSG_04723); lipid II isoglutaminyl synthase (glutamine-hydrolysing): MSG_04722.
- UDP-N-acetylmuramoyl-L-alanyl-D-glutamate => UDP-N-acetylmuramoyl-L-alanyl-gamma-D-glutamyl-meso-2,6-diaminopimelate. ATP + UDP-N-acetylmuramoyl-L-alanyl-D-glutamate + meso-2,6-Diaminoheptanedioate <=> ADP + Orthophosphate + UDP-N-acetylmuramoyl-L-alanyl-gamma-D-glutamyl-meso-2,6-diaminopimelate (R02788, EC 6.3.2.13). Catalysed by UDP-N-acetylmuramoyl-L-alanyl-D-glutamate--2,6-diaminopimelate ligase: murE (MSG_03049).
- UDP-N-acetylmuramoyl-L-alanyl-gamma-D-glutamyl-meso-2,6-diaminopimelate + D-Alanyl-D-alanine => UDP-N-acetylmuramoyl-L-alanyl-D-glutamyl-6-carboxy-L-lysyl-D-alanyl-D-alanine. ATP + UDP-N-acetylmuramoyl-L-alanyl-gamma-D-glutamyl-meso-2,6-diaminopimelate + D-Alanyl-D-alanine <=> ADP + Orthophosphate + UDP-N-acetylmuramoyl-L-alanyl-D-glutamyl-6-carboxy-L-lysyl-D-alanyl-D-alanine (R04617, EC 6.3.2.10). Catalysed by UDP-N-acetylmuramoyl-tripeptide--D-alanyl-D-alanine ligase: murF.
- UDP-N-acetylmuramoyl-L-alanyl-D-glutamyl-6-carboxy-L-lysyl-D-alanyl-D-alanine + di-trans,poly-cis-Undecaprenyl phosphate => Undecaprenyl-diphospho-N-acetylmuramoyl-L-alanyl-D-glutamyl-meso-2,6-diaminopimeloyl-D-alanyl-D-alanine. UDP-N-acetylmuramoyl-L-alanyl-D-glutamyl-6-carboxy-L-lysyl-D-alanyl-D-alanine + di-trans,poly-cis-Undecaprenyl phosphate <=> UMP + Undecaprenyl-diphospho-N-acetylmuramoyl-L-alanyl-D-glutamyl-meso-2,6-diaminopimeloyl-D-alanyl-D-alanine (R05630, EC 2.7.8.13). Catalysed by phospho-N-acetylmuramoyl-pentapeptide-transferase: mraY.
- Undecaprenyl-diphospho-N-acetylmuramoyl-L-alanyl-D-glutamyl-meso-2,6-diaminopimeloyl-D-alanyl-D-alanine => Undecaprenyl-diphospho-N-acetylmuramoyl-(N-acetylglucosamine)-L-alanyl-D-glutamyl-meso-2,6-diaminopimeloyl-D-alanyl-D-alanine. Undecaprenyl-diphospho-N-acetylmuramoyl-L-alanyl-D-glutamyl-meso-2,6-diaminopimeloyl-D-alanyl-D-alanine + UDP-N-acetyl-alpha-D-glucosamine <=> Undecaprenyl-diphospho-N-acetylmuramoyl-(N-acetylglucosamine)-L-alanyl-D-glutamyl-meso-2,6-diaminopimeloyl-D-alanyl-D-alanine + UDP (R05032, EC 2.4.1.227). Catalysed by UDP-N-acetylglucosamine--N-acetylmuramyl-(pentapeptide) pyrophosphoryl-undecaprenol N-acetylglucosamine transferase: murG.
- UDP-N-acetyl-3-(1-carboxyvinyl)-D-glucosamine => UDP-N-acetylmuramate. UDP-N-acetylmuramate + NADP+ <=> UDP-N-acetyl-3-(1-carboxyvinyl)-D-glucosamine + NADPH + H+ (R03192, EC 1.3.1.98). Catalysed by UDP-N-acetylmuramate dehydrogenase: murB.
- D-Alanine <=> D-Alanyl-D-alanine. ATP + 2 D-Alanine <=> ADP + Orthophosphate + D-Alanyl-D-alanine (R01150, EC 6.3.2.4). Catalysed by D-alanine-D-alanine ligase: ddl (MSG_01592).
- di-trans,poly-cis-Undecaprenyl diphosphate => di-trans,poly-cis-Undecaprenyl phosphate. di-trans,poly-cis-Undecaprenyl diphosphate + H2O <=> di-trans,poly-cis-Undecaprenyl phosphate + Orthophosphate (R05627, EC 3.6.1.27). Catalysed by undecaprenyl-diphosphatase: bacA_2 (MSG_02638).

Other genes on the map:
- pbpB (MSG_03056): penicillin-binding protein 2 [K03587; EC 3.4.16.4]
- pbpA (MSG_00021): penicillin-binding protein [K05364]
- MSG_01101: D-alanyl-D-alanine carboxypeptidase [K07258; EC 3.4.16.4]
- dacB2 (MSG_01654): D-alanyl-D-alanine carboxypeptidase [K07258; EC 3.4.16.4]
- MSG_04622: D-alanyl-D-alanine carboxypeptidase [K07259; EC 3.4.16.4, 3.4.21.-]
